Glycolysis/gluconeogenesis in Eikenella corrodens ATCC 23834
Subsystem of AGORA2 Eikenella corrodens ATCC 23834, a genome-scale metabolic model of Eikenella corrodens ATCC 23834, version 2.01. It holds 19 reactions and 19 genes.

1. alcohol dehydrogenase (ethanol), EC 1.1.1.1, 1.1.1.71
   Ethanol + NAD+ ⇌ Acetaldehyde + H+ + NADH  (cytosol)
   Genes: (g.2194.peg.1654 or g.2194.peg.669) or (g.2194.peg.669 or g.2194.peg.1654)
   Rhea 25293; KEGG R00754; MetaNetX MNXR95725

2. Aldehyde Dehydrogenase (Acetaldehyde, NAD), EC 1.2.1.3, 1.2.1.5
   Acetaldehyde + H2O + NAD+ → Acetate + 2 H+ + NADH  (cytosol)
   Genes: g.2194.peg.383
   Rhea 25297; KEGG R00710; MetaNetX MNXR95749

3. aldehyde dehydrogenase D glyceraldehyde NAD
   D-Glyceraldehyde + H2O + NAD+ → D-glycerate + 2 H+ + NADH  (cytosol)
   Genes: g.2194.peg.383

4. Enolase, EC 4.2.1.11
   D-Glycerate 2-phosphate ⇌ H2O + Phosphoenolpyruvate  (cytosol)
   Genes: 546274.4.1457_3.peg
   Rhea 10167; KEGG R00658; MetaNetX MNXR97932

5. Fructose-Bisphosphate Aldolase, EC 4.1.2.13
   D-Fructose 1,6-bisphosphate ⇌ Dihydroxyacetone phosphate + Glyceraldehyde 3-phosphate  (cytosol)
   Genes: 546274.4.1592_5.peg
   Rhea 14732; KEGG R01068; MetaNetX MNXR99459

6. Triose-Phosphate Isomerase, EC 5.3.1.1
   Dihydroxyacetone phosphate ⇌ Glyceraldehyde 3-phosphate  (cytosol)
   Genes: 546274.4.1603_45.peg
   KEGG R01015; MetaNetX MNXR104918

7. Fructose-Bisphosphatase, EC 3.1.3.11
   D-Fructose 1,6-bisphosphate + H2O → D-Fructose 6-phosphate + phosphate  (cytosol)
   Genes: 546274.4.33_8.peg
   MetaNetX MNXR99465

8. beta-D-Glucose 6-phosphate ketol-isomerase, EC 5.3.1.9
   beta-D-glucose 6-phosphate ⇌ D-Fructose 6-phosphate  (cytosol)
   Genes: g.2194.peg.1685
   MetaNetX MNXR82946

9. Glucose-6-Phosphate Isomerase, EC 5.3.1.9
   D-Glucose 6-phosphate ⇌ D-Fructose 6-phosphate  (cytosol)
   Genes: 546274.4.2125_27.peg
   MetaNetX MNXR102535

10. L-Lactate Dehydrogenase, EC 1.1.1.27
   L-lactate + NAD+ ⇌ H+ + NADH + Pyruvate  (cytosol)
   Genes: g.2194.peg.223 or g.2194.peg.223
   Rhea 23447; KEGG R00703; MetaNetX MNXR101040

11. phosphoenolpyruvate synthase, EC 2.7.9.2
   ATP + H2O + Pyruvate → AMP + 2 H+ + Phosphoenolpyruvate + phosphate  (cytosol)
   Genes: g.2194.peg.1984
   MetaNetX MNXR4414

12. pyruvate dehydrogenase (dihydrolipoamide) reversible, EC 2.3.1.12
   S-Acetyldihydrolipoamide + CoA ⇌ Acetyl-CoA + dihydrolipoamide  (cytosol)
   Genes: g.2194.peg.6
   MetaNetX MNXR55828

13. pyruvate dehydrogenase (dihydrolipoamide dehydrogenase), EC 1.8.1.4
   dihydrolipoamide + NAD+ → H+ + lipoamide + NADH  (cytosol)
   Genes: g.2194.peg.65 or g.2194.peg.546 or g.2194.peg.997
   MetaNetX MNXR55548

14. Phosphofructokinase, EC 2.7.1.11
   ATP + D-Tagatose 6-phosphate → ADP + H+ + D-Tagatose 1,6-biphosphate  (cytosol)
   Genes: g.2194.peg.1638
   MetaNetX MNXR4173

15. Phosphoglycerate Mutase, EC 5.4.2.1, 5.4.2.11, 5.4.2.12
   D-Glycerate 2-phosphate ⇌ 3-Phospho-D-glycerate  (cytosol)
   Genes: 546274.4.465_34.peg
   Rhea 15904; KEGG R01518; MetaNetX MNXR102547

16. Phosphoglycerate Kinase, EC 2.7.2.3
   3-Phospho-D-glycerate + ATP ⇌ 3-Phospho-D-glyceroyl phosphate + ADP  (cytosol)
   Genes: 546274.4.1824_30.peg
   Rhea 14804; KEGG R01512; MetaNetX MNXR102538

17. Diphosphoglyceromutase, EC 5.4.2.4
   3-Phospho-D-glyceroyl phosphate ⇌ 2,3-bisphosphonato-D-glycerate(5-) + H+  (cytosol)
   Genes: g.2194.peg.859
   MetaNetX MNXR97765

18. Phosphoglucomutase, EC 5.4.2.2, 5.4.2.5, 5.4.2.8
   D-Glucose 1-phosphate ⇌ D-Glucose 6-phosphate  (cytosol)
   Genes: g.2194.peg.859
   KEGG R08639; MetaNetX MNXR102548

19. alpha-D-Glucose 6-phosphate ketol-isomerase, EC 5.3.1.9
   D-Glucose 6-phosphate ⇌ beta-D-glucose 6-phosphate  (cytosol)
   Genes: g.2194.peg.1685
   MetaNetX MNXR69084